Cytoskeleton organisation > microtubular network > Kinesin microtubule-based motor protein activities > motor protein (Kinesin-4)
Cucumis sativus, MapMan bin assignment (MapMan store resource 536)

Identifier: 20.1.3.3
Parent bin: Cytoskeleton organisation > microtubular network > Kinesin microtubule-based motor protein activities

Genes assigned to this bin (2):
- csav3_3g047980
- csav3_4g034600
